Organism: Gimesia fumaroli. Proteins placed by automatic annotation (unreviewed entries).

Other members. Genes: lspA (Enr17x_41530, A0A518IG94)

Pathway: lipoprotein biosynthesis (signal peptide cleavage) (protein modification) in Gimesia fumaroli.
